Pathway: Pentose and glucuronate interconversions - Amycolatopsis nalaikhensis
KEGG pathway anw00040
Organism: Amycolatopsis nalaikhensis (Prokaryotes > Bacteria > Actinomycetota > Amycolatopsis)
Derived from the reference map by orthology, which does not show that the pathway is active here.
Only part of this genome's gene assignments is listed here.
Class: Metabolism > Carbohydrate metabolism

Reactions:
- D-Xylulose <=> D-Xylulose 5-phosphate. ATP + D-Xylulose <=> ADP + D-Xylulose 5-phosphate (R01639, EC 2.7.1.17). Catalysed by xylulokinase: QP939_24430.
- L-Xylulose <=> L-Lyxose (R01906, EC 5.3.1.-). Catalysed by L-rhamnose isomerase / sugar isomerase: rhaI (QP939_40915).
- D-Xylose <=> D-Xylulose (R01432, EC 5.3.1.5). Catalysed by xylose isomerase: xylA (QP939_29300).
- Pectate => 4-(4-Deoxy-alpha-D-gluc-4-enuronosyl)-D-galacturonate. Pectate <=> 4-(4-Deoxy-alpha-D-gluc-4-enuronosyl)-D-galacturonate + Pectate (R02361, EC 4.2.2.2). Catalysed by pectate lyase: QP939_41545.
- D-Ribulose 5-phosphate <=> D-Xylulose 5-phosphate (R01529, EC 5.1.3.1). Catalysed by ribulose-phosphate 3-epimerase: rpe (QP939_48505).
- D-Ribulose <=> D-Ribulose 5-phosphate. ATP + D-Ribulose <=> ADP + D-Ribulose 5-phosphate (R01526, EC 2.7.1.16). Catalysed by L-ribulokinase: araB (QP939_41750).
- L-Ribulose <=> L-Ribulose 5-phosphate. ATP + L-Ribulose <=> ADP + L-Ribulose 5-phosphate (R02439, EC 2.7.1.16). Catalysed by L-ribulokinase: araB.
